One subsystem of EMBL GEMs Lactobacillus equigenerosi DSM 18793 JCM 14505, a genome-scale metabolic model of Lactobacillus equigenerosi DSM 18793 JCM 14505: 39 reactions and 9 genes.
The model file names no subsystems; reactions are grouped by the subsystem or pathway that their identifiers have in BiGG, VMH, KEGG or MetaCyc, so a group may be only a fragment of its pathway.

reaction | equation | compartment | EC | gene rule | PMID
2-Acyl-sn-glycero-3-phosphatidate (n-C12:0) transporter via facilitated diffusion (periplasm) | 2-dodecanoyl-sn-glycerol 3-phosphate [periplasm] => 2-dodecanoyl-sn-glycerol 3-phosphate [cytosol] | several | - | - | -
2-Acyl-sn-glycero-3-phosphatidate (n-C14:0) transporter via facilitated diffusion (periplasm) | 2-tetradecanoyl-sn-glycerol 3-phosphate [periplasm] => 2-tetradecanoyl-sn-glycerol 3-phosphate [cytosol] | several | - | - | -
2-Acyl-sn-glycero-3-phosphatidate (n-C16:0) transporter via facilitated diffusion (periplasm) | 2-hexadecanoyl-sn-glycerol 3-phosphate [periplasm] => 2-hexadecanoyl-sn-glycerol 3-phosphate [cytosol] | several | - | - | -
2-Acyl-sn-glycero-3-phosphatidate (n-C16:1) transporter via facilitated diffusion (periplasm) | 2-hexadec-9-enoyl-sn-glycerol 3-phosphate [periplasm] => 2-hexadec-9-enoyl-sn-glycerol 3-phosphate [cytosol] | several | - | - | -
2-Acyl-sn-glycero-3-phosphatidate (n-C18:0) transporter via facilitated diffusion (periplasm) | 2-octadecanoyl-sn-glycerol 3-phosphate [periplasm] => 2-octadecanoyl-sn-glycerol 3-phosphate [cytosol] | several | - | - | -
2-Acyl-sn-glycero-3-phosphatidate (n-C18:1) transporter via facilitated diffusion (periplasm) | 2-octadec-11-enoyl-sn-glycerol 3-phosphate [periplasm] => 2-octadec-11-enoyl-sn-glycerol 3-phosphate [cytosol] | several | - | - | -
2-Acyl-sn-glycero-3-phosphoglycerol (n-C14:0) transporter via facilitated diffusion (periplasm) | 2-Acyl-sn-glycero-3-phosphoglycerol (n-C14:0) [periplasm] => 2-Acyl-sn-glycero-3-phosphoglycerol (n-C14:0) [cytosol] | several | - | - | -
3OXOADPt LPAREN pp RPAREN | H+ [periplasm] + 3-Oxoadipate [periplasm] <=> H+ [cytosol] + 3-Oxoadipate [cytosol] | several | - | - | -
4-hydroxy-L-threonine transport | H+ [periplasm] + 4-Hydroxy-L-threonine [periplasm] <=> 4-Hydroxy-L-threonine [cytosol] + H+ [cytosol] | several | - | - | -
Aminoimidazole riboside facilitated transport periplasm | Aminoimidazole-riboside [periplasm] <=> Aminoimidazole-riboside [cytosol] | several | - | - | -
L-alanine transport in via proton symport (periplasm) | L-Alanine [periplasm] + H+ [periplasm] => L-Alanine [cytosol] + H+ [cytosol] | several | - | WP_054652745.1 | -
L-arabinose transport via proton symport (periplasm) | L-Arabinose [periplasm] + H+ [periplasm] <=> L-Arabinose [cytosol] + H+ [cytosol] | several | - | WP_054652565.1 | -
Arginine/agmatine antiport (periplasm) | Agmatine [cytosol] + L-Arginine [periplasm] <=> L-Arginine [cytosol] + Agmatine [periplasm] | several | - | - | -
Beta-alanine transport in via proton symport (periplasm) | Beta-Alanine [periplasm] + H+ [periplasm] => Beta-Alanine [cytosol] + H+ [cytosol] | several | - | WP_054652745.1 | -
Calcium transport via ABC system (periplasm) | ATP [cytosol] + H2O [cytosol] + Calcium [periplasm] => ADP [cytosol] + Calcium [cytosol] + H+ [cytosol] + Phosphate [cytosol] | several | 3.6.3.8 | WP_082405607.1 | -
Citrate transport out via proton antiport (periplasm) | Citrate [cytosol] + H+ [periplasm] => H+ [cytosol] + Citrate [periplasm] | several | - | - | -
D-alanine transport in via proton symport (periplasm) | D-Alanine [periplasm] + H+ [periplasm] => D-Alanine [cytosol] + H+ [cytosol] | several | - | WP_054652745.1 | -
D-arabinose transport via proton antiport (periplasm) | H+ [periplasm] + D Arabinose [cytosol] => H+ [cytosol] + D Arabinose [periplasm] | several | - | WP_054653424.1 | -
Deoxy D ribose transport via proton symport periplasm | H+ [periplasm] + Deoxyribose [periplasm] <=> H+ [cytosol] + Deoxyribose [cytosol] | several | - | WP_082405596.1 | -
D-serine transport in via proton symport (periplasm) | H+ [periplasm] + D-Serine [periplasm] => H+ [cytosol] + D-Serine [cytosol] | several | - | WP_054652745.1 | -
Iron (III) transport via ABC system (GTP) (periplasm) | GTP [cytosol] + H2O [cytosol] + Fe3+ [periplasm] => Fe3+ [cytosol] + GDP [cytosol] + H+ [cytosol] + Phosphate [cytosol] | several | - | WP_054653676.1 | -
D-galactose transport in via proton symport (periplasm) | D-Galactose [periplasm] + H+ [periplasm] => D-Galactose [cytosol] + H+ [cytosol] | several | - | WP_054652256.1 | -
D-glucose transport in via proton symport (periplasm) | D-Glucose [periplasm] + H+ [periplasm] => D-Glucose [cytosol] + H+ [cytosol] | several | - | WP_054652256.1 | -
D-glucuronate transport via proton symport, reversible (periplasm) | D-Glucuronate [periplasm] + H+ [periplasm] <=> D-Glucuronate [cytosol] + H+ [cytosol] | several | - | WP_054652565.1 | -
Glycerol transport via channel (periplasm) | Glycerol [cytosol] <=> Glycerol [periplasm] | several | - | none (spontaneous) | -
Glycine transport in via proton symport (periplasm) | Glycine [periplasm] + H+ [periplasm] => Glycine [cytosol] + H+ [cytosol] | several | - | WP_054652745.1 | -
H2O transport via diffusion (periplasm) | H2O [periplasm] <=> H2O [cytosol] | several | - | WP_054652266.1 (can also be spontaneous) | -
L-histidine transport via ABC system (periplasm) | ATP [cytosol] + H2O [cytosol] + L-Histidine [periplasm] => ADP [cytosol] + H+ [cytosol] + L-Histidine [cytosol] + Phosphate [cytosol] | several | 3.6.3.21 | - | -
L-lysine transport in via proton symport (periplasm) | H+ [periplasm] + L-Lysine [periplasm] => H+ [cytosol] + L-Lysine [cytosol] | several | - | WP_054652543.1 | -
S-methylmethionine permease (periplasm) | H+ [periplasm] + S-Methyl-L-methionine [periplasm] => H+ [cytosol] + S-Methyl-L-methionine [cytosol] | several | - | - | -
Phosphatidate transport via ABC system (n-C12:0, periplasm) | ATP [cytosol] + H2O [cytosol] + 1,2-didodecanoyl-sn-glycerol 3-phosphate [cytosol] => ADP [cytosol] + H+ [cytosol] + Phosphate [cytosol] + 1,2-didodecanoyl-sn-glycerol 3-phosphate [periplasm] | several | - | - | -
Phosphatidate transport via ABC system (n-C14:0, periplasm) | ATP [cytosol] + H2O [cytosol] + 1,2-ditetradecanoyl-sn-glycerol 3-phosphate [cytosol] => ADP [cytosol] + H+ [cytosol] + Phosphate [cytosol] + 1,2-ditetradecanoyl-sn-glycerol 3-phosphate [periplasm] | several | - | - | -
Phosphatidate transport via ABC system (n-C16:0, periplasm) | ATP [cytosol] + H2O [cytosol] + 1,2-dihexadecanoyl-sn-glycerol 3-phosphate [cytosol] => ADP [cytosol] + H+ [cytosol] + Phosphate [cytosol] + 1,2-dihexadecanoyl-sn-glycerol 3-phosphate [periplasm] | several | - | - | -
Phosphatidate transport via ABC system (n-C16:1, periplasm) | ATP [cytosol] + H2O [cytosol] + 1,2-dihexadec-9-enoyl-sn-glycerol 3-phosphate [cytosol] => ADP [cytosol] + H+ [cytosol] + Phosphate [cytosol] + 1,2-dihexadec-9-enoyl-sn-glycerol 3-phosphate [periplasm] | several | - | - | -
Phosphatidate transport via ABC system (n-C18:0, periplasm) | ATP [cytosol] + H2O [cytosol] + 1,2-dioctadecanoyl-sn-glycerol 3-phosphate [cytosol] => ADP [cytosol] + H+ [cytosol] + Phosphate [cytosol] + 1,2-dioctadecanoyl-sn-glycerol 3-phosphate [periplasm] | several | - | - | -
Phosphatidate transport via ABC system (n-C18:1, periplasm) | ATP [cytosol] + H2O [cytosol] + 1,2-dioctadec-11-enoyl-sn-glycerol 3-phosphate [cytosol] => ADP [cytosol] + H+ [cytosol] + Phosphate [cytosol] + 1,2-dioctadec-11-enoyl-sn-glycerol 3-phosphate [periplasm] | several | - | - | -
Phosphatidylglycerol transport via ABC system (n-C14:0, periplasm) | ATP [cytosol] + H2O [cytosol] + Phosphatidylglycerol (ditetradecanoyl, n-C14:0) [cytosol] => ADP [cytosol] + H+ [cytosol] + Phosphate [cytosol] + Phosphatidylglycerol (ditetradecanoyl, n-C14:0) [periplasm] | several | - | - | -
Inorganic diphosphatase (one proton translocation) (periplasm) | H2O [cytosol] + Diphosphate [cytosol] => 2 Phosphate [cytosol] + H+ [periplasm] | several | 3.6.1.1 | - | -
Putrescine transport in via proton symport | H+ [periplasm] + Putrescine [periplasm] => H+ [cytosol] + Putrescine [cytosol] | several | - | - | -

Genes: WP_054652745.1, WP_054652565.1, WP_082405607.1, WP_054653424.1, WP_082405596.1, WP_054653676.1, WP_054652256.1, WP_054652266.1, WP_054652543.1

Subsystem: Transport, Inner Membrane